# Mismatch repair - Merops nubicus (carmine bee-eater)
KEGG pathway mnb03430
Organism: Merops nubicus (carmine bee-eater) (Eukaryotes > Animals > Birds > other Telluraves)
Projected from a reference pathway through KEGG orthologs, so not all of it need apply to this organism.
Class: Genetic Information Processing > Replication and repair

[Genes]
SSBP1 (103774561): single-stranded DNA-binding protein, mitochondrial [K03111]
103771705: LOW QUALITY PROTEIN: mismatch repair endonuclease PMS2-like [K10858]
MLH1 (103779161): DNA mismatch repair protein Mlh1 [K08734]
MSH6 (103779107): DNA mismatch repair protein Msh6 [K08737]
MSH2 (103768592): DNA mismatch repair protein Msh2 [K08735]
103772756: DNA mismatch repair protein Msh3-like [K08736]
MLH3 (103773763): DNA mismatch repair protein Mlh3 [K08739]
RFC1 (103770499): replication factor C subunit 1 [K10754]
RFC4 (103772419): replication factor C subunit 4 [K10755]
RFC2 (103778910): replication factor C subunit 2 [K10755]
RFC5 (103769475): replication factor C subunit 5 [K10756]
RFC3 (103778853): replication factor C subunit 3 [K10756]
PCNA (103774953): proliferating cell nuclear antigen [K04802]
EXO1 (103777241): exonuclease 1 [K10746; EC 3.1.-.-]
RPA1 (103782477): replication protein A 70 kDa DNA-binding subunit [K07466]
RPA2 (103777911): replication protein A 32 kDa subunit [K10739]
RPA3 (103775774): replication protein A 14 kDa subunit [K10740]
POLD3 (103773069): DNA polymerase delta subunit 3 [K03504]
